Organism: Rattus norvegicus (translated from human by orthology)
Evidence: text mining, prediction, high-throughput screens or automatic expansion of pathway diagrams; not curated as such by hand

Text-mined or predicted regulation:
A6JJR8 acts on [this gene product] [NetworKIN; PMID 17570479]
Cdk2 acts on [this gene product] [NetworKIN; PMID 17570479]
A0A0G2JTJ9 induces transcription of [this gene product] [ExTRI; PMID 18492797]
A0A0G2K638 induces transcription of [this gene product] [ExTRI; PMID 17167178]
A0A8I5ZRK0 induces transcription of [this gene product] [ExTRI; PMID 22246327]
A6HQV2 induces transcription of [this gene product] [TFactS, DoRothEA confidence D; PMID 18924150]
A6IUK8 induces transcription of [this gene product] [ExTRI; PMID 11309270]
Apex1 (DNA repair nuclease/redox regulator APEX1) induces transcription of [this gene product] [ExTRI; PMID 8968045]
Dnmt3a (DNA (cytosine-5)-methyltransferase 3A) induces transcription of [this gene product] [ExTRI; PMID 23715499]
Fos (Protein c-Fos) induces transcription of [this gene product] [ExTRI; PMID 9731508]
Gata3 induces transcription of [this gene product] [ExTRI, PAZAR, DoRothEA confidence D; PMID 20053773]
Gata4 (Transcription factor GATA-4) induces transcription of [this gene product] [ExTRI; PMID 17167178]
Tp63 (Tumor protein 63) induces transcription of [this gene product] [ExTRI; PMID 16247226]
Transcription factors without a cited paper, each regulates transcription of [this gene product]: A0A8I5ZMQ8, E2f4, Egr1, Ets1, Foxa1, Gata2, Hnf4a, Runx1, Spi1, Tal1, Tfap2c [PAZAR, DoRothEA confidence D]
Phosphorylation at Ser202 by Cdk2 [KEA; PMID 17570479]; A6JJR8 [KEA; PMID 17570479]

Target: Mgmt
Identifier: P24528
Protein name: Methylated-DNA--protein-cysteine methyltransferase